methyl indole-3-acetate interconversion

Organism: Kalanchoe fedtschenkoi
Source: KfedtschenkoiCyc enzyme list, placed on PMN pathways by enzyme name (computationally predicted pathway/genome database)

Identifier: PWY0A-6303
Synonyms: MeIAA interconversion; Methyl IAA biosynthesis; MeIAA biosynthesis
Pathway class: Auxin Biosynthesis
Linked pathways: (indol-3-yl)acetate -> indole-3-acetate biosynthesis II
Evidence in the reference record: experimental
References: PMID 16169896, 18467465, 19369216

Summary (from the reference record of this pathway):
Indole-3-acetic acid (IAA) is an abundant form of the potent phytohormone auxin. It affects many aspects of plant growth and development and also participates in responses to biotic and abiotic stimuli [PMID 15749753, 18541211]. IAA can be conjugated to a number of small molecules, including sugars and amino acids and it can be modified with additional functional groups, including a methyl group. All of these additions, including methylation, can affect the biological activity and biochemical properties of this important hormone [PMID 15749753]. The biological relevance of methyl IAA (MeIAA) is still under investigation. The addition of a methyl group to IAA converts it from an acid to a nonpolar compound and should enable it to cross membranes more easily. [PMID 18467465]. Some experiments suggest that MeIAA is an inactive form of IAA [PMID 18467465]. On the other hand, several studies have shown that the exogenous application of MeIAA can cause auxin-like phenotypic changes in plants, and, in some cases, the phenotypes are even stronger than when IAA is applied directly [PMID 16169896, 17926040]. Therefore, if MeIAA is inactive, this suggests that plants must have adequate levels of MeIAA methylesterase activity to convert exogenously applied MeIAA to IAA. Endogenous MeIAA, like methyl salicylate [PMID 17916738], may be a transport form of the hormone that is moved from its site of production to a site of auxin activity and then transformed into active IAA by methylesterases [PMID 18467465]. MeIAA is difficult to detect in plants [PMID 16169896, 18467465], and this compound only accumulates at very low levels in Arabidopsis [PMID 18367217] however it has been observed in a number of plant species (catalogued in KNApSAcK). In addition, the phenotypic effects caused by changes the levels of IAMT or MES activity in plants argue that this pathway is important for normal plant growth and development [PMID 16169896, 18467465]. Additional work will be needed to clarify the biological role of MeIAA and to identify the taxonomic distribution of this pathway that can reversibly methylate an important regulator of plant growth, development, and environmental response. Please note: Neither MeIAA nor MeIAA methylesterase activity have been experimentally verified in Populus trichocarpa or Picea glauca even though both have active IAA methyltransferases [PMID 17499822, 19369216]. However, it seems likely that the back reaction occurs. Notably, Populus trichocarpa and other Picea species do have predicted proteins with high similarity to the MeIAA methylesterase from Arabidopsis.

Reactions in order:
1. S-adenosyl-L-methionine + (indol-3-yl)acetate => methyl (indol-3-yl)acetate + S-adenosyl-L-homocysteine (EC 2.1.1.278; RXN-9825)
   no enzyme is linked to this step in the database
   follows step 2
2. methyl (indol-3-yl)acetate + H2O => (indol-3-yl)acetate + methanol (EC 3.1.1.1; RXN0A-10711)
   enzyme: carboxylesterase, encoded by Kaladp0053s0115, Kaladp0053s0122, Kaladp0053s0114, Kaladp0053s0631, Kaladp0053s0505, Kaladp0018s0094, Kaladp0018s0095, Kaladp0018s0096, Kaladp0018s0091, Kaladp0018s0092, Kaladp0018s0098, Kaladp0073s0060, Kaladp0087s0012, Kaladp0008s0320, Kaladp0008s0400, Kaladp0779s0014, Kaladp0042s0218, Kaladp0011s1085, Kaladp0088s0064, Kaladp0019s0009, Kaladp0131s0040, Kaladp0095s0455, Kaladp0095s0163, Kaladp0095s0264, Kaladp0095s0491, Kaladp0015s0157, Kaladp0040s0734, Kaladp0024s0684, Kaladp0024s0924, Kaladp0024s0193, Kaladp0093s0050, Kaladp0071s0448, Kaladp0046s0248, Kaladp0060s0248, Kaladp0061s0041, Kaladp0012s0090, Kaladp0092s0226, Kaladp0867s0039, Kaladp0058s0320, Kaladp0048s0899, Kaladp0048s0535
   enzyme: Carboxylesterase, encoded by Kaladp0098s0081, Kaladp0095s0186, Kaladp0024s0146, Kaladp0014s0010, Kaladp0403s0003, Kaladp0037s0216, Kaladp0060s0140, Kaladp0060s0141, Kaladp0060s0142, Kaladp0060s0139, Kaladp0154s0001, Kaladp0154s0002

Genes (53): Kaladp0053s0115, Kaladp0053s0122, Kaladp0053s0114, Kaladp0053s0631, Kaladp0053s0505, Kaladp0018s0094, Kaladp0018s0095, Kaladp0018s0096, Kaladp0018s0091, Kaladp0018s0092, Kaladp0018s0098, Kaladp0098s0081, Kaladp0073s0060, Kaladp0087s0012, Kaladp0008s0320, Kaladp0008s0400, Kaladp0779s0014, Kaladp0042s0218, Kaladp0011s1085, Kaladp0088s0064, Kaladp0019s0009, Kaladp0131s0040, Kaladp0095s0455, Kaladp0095s0163, Kaladp0095s0264, Kaladp0095s0491, Kaladp0095s0186, Kaladp0015s0157, Kaladp0040s0734, Kaladp0024s0684, Kaladp0024s0924, Kaladp0024s0146, Kaladp0024s0193, Kaladp0014s0010, Kaladp0403s0003, Kaladp0093s0050, Kaladp0071s0448, Kaladp0046s0248, Kaladp0037s0216, Kaladp0060s0140, Kaladp0060s0141, Kaladp0060s0142, Kaladp0060s0139, Kaladp0060s0248, Kaladp0154s0001, Kaladp0154s0002, Kaladp0061s0041, Kaladp0012s0090, Kaladp0092s0226, Kaladp0867s0039, Kaladp0058s0320, Kaladp0048s0899, Kaladp0048s0535
